One subsystem of EMBL GEMs Hirschia baltica ATCC 49814, a genome-scale metabolic model of Hirschia baltica ATCC 49814: 16 reactions and 13 genes.
The model file names no subsystems; reactions are grouped by the subsystem or pathway that their identifiers have in BiGG, VMH, KEGG or MetaCyc, so a group may be only a fragment of its pathway.

1. Ketogluconate transport via diffusion  extracellular to periplasm
   2-Dehydro-D-gluconate [extracellular space] <=> 2-Dehydro-D-gluconate [periplasm]

2. 3-methylbutanoic acid transport via diffusion (extracellular to periplasm)
   3-Methylbutanoic acid [extracellular space] <=> 3-Methylbutanoic acid [periplasm]
   Genes: WP_015827590.1

3. Butanol transport via diffusion (extracellular to periplasm)
   Butanol [extracellular space] <=> Butanol [periplasm]
   Genes: WP_015827590.1

4. Fe-enterobactin transport via ton system (extracellular)
   Fe-enterobactin [extracellular space] + H+ [periplasm] => H+ [cytosol] + Fe-enterobactin [periplasm]
   Genes: (WP_015827050.1 and WP_015828224.1 and WP_015828461.1 and WP_041301552.1) or (WP_015827050.1 and WP_015828224.1 and WP_015828531.1 and WP_041301552.1)

5. Guanine transport via diffusion (extracellular to periplasm)
   Guanine [extracellular space] <=> Guanine [periplasm]
   Genes: WP_015827590.1

6. 4-hydroxyphenylacetate transport via diffusion (extracellular to periplasm)
   4-Hydroxyphenylacetate [extracellular space] <=> 4-Hydroxyphenylacetate [periplasm]
   Genes: WP_015828232.1

7. KDO(2)-lipid IV A transport via vector (periplasm to extracellular)
   KDO(2)-lipid IV(A) [periplasm] => KDO(2)-lipid IV(A) [extracellular space]

8. Oxalate:Formate antiporter (extracellular to periplasm)
   Oxalate [extracellular space] <=> Oxalate [periplasm]
   Genes: WP_015827590.1

9. Salmochelin S4 Fe III transport via ton system extracellular
   H+ [periplasm] + Salmochelin-S4-Fe-III [extracellular space] => H+ [cytosol] + Salmochelin-S4-Fe-III [periplasm]
   Genes: (WP_015827050.1 and WP_015827305.1 and WP_015828224.1 and WP_041301552.1) or (WP_015827050.1 and WP_015828009.1 and WP_015828224.1 and WP_041301552.1) or (WP_015827050.1 and WP_015828224.1 and WP_015828461.1 and WP_041301552.1) or (WP_015827050.1 and WP_015828224.1 and WP_015828531.1 and WP_041301552.1)

10. Toluene  outer membrane porin transport
   Toluene [extracellular space] <=> Toluene [periplasm]
   Genes: WP_015827590.1

11. Vanillin transport via diffusion  extracellular to periplasm
   Vanillin [extracellular space] <=> Vanillin [periplasm]

12. Vanillate transport via diffusion  extracellular to periplasm
   Vanillate [extracellular space] <=> Vanillate [periplasm]

13. Novobiocin transport via diffusion (extracellular to periplasm)
   Novobiocin [extracellular space] <=> Novobiocin [periplasm]
   Genes: none (spontaneous)

14. Novobiocin transport via TolC system
   H+ [periplasm] + Novobiocin [periplasm] => H+ [cytosol] + Novobiocin [extracellular space]
   Genes: (WP_012778249.1 and WP_015827169.1 and WP_015828572.1) or (WP_015827169.1 and WP_015828572.1 and WP_015828573.1)

15. Rifampin transport via diffusion (extracellular to periplasm)
   Rifampin [extracellular space] <=> Rifampin [periplasm]
   Genes: none (spontaneous)

16. Rifampin transport via TolC system
   H+ [periplasm] + Rifampin [periplasm] => H+ [cytosol] + Rifampin [extracellular space]
   Genes: (WP_012778249.1 and WP_015827169.1 and WP_015828572.1) or (WP_015827169.1 and WP_015828572.1 and WP_015828573.1)

Genes: WP_015827590.1, WP_015827050.1, WP_015828224.1, WP_015828461.1, WP_041301552.1, WP_015828531.1, WP_015828232.1, WP_012778249.1, WP_015827169.1, WP_015828572.1, WP_015828573.1, WP_015827305.1, WP_015828009.1

Subsystem: Transport, Outer Membrane